Path2Models BMID000000141085: Galactose metabolism
Organism: Emericella nidulans (strain FGSC A4 / ATCC 38163 / CBS 112.46 / NRRL 194 / M139)
26 reactions and 21 genes.
The model assigns no subsystems; reactions are grouped by the KEGG pathway of their KEGG reaction, so a group may be only a fragment of its pathway. Arrows are two-way because the pipeline did not curate directions.

1. alpha-D-Glucose 1-phosphate 1,6-phosphomutase, EC 5.4.2.10, 5.4.2.2, 5.4.2.5, 5.4.2.6, 5.4.2.8
   alpha-D-glucose 6-phosphate(2-) <-> alpha-D-glucose 1-phosphate(2-)  (intracellular)
   Genes: AN2867_2 or AN4591_2

2. UTP:alpha-D-glucose-1-phosphate uridylyltransferase, EC 2.7.7.9
   H(+) + diphosphate(3-) + UDP-D-glucose(2-) <-> H(+) + UTP (3-) + alpha-D-glucose 1-phosphate(2-)  (intracellular)
   Genes: AN9148_2

3. UDP-glucose:alpha-D-galactose-1-phosphate uridylyltransferase, EC 2.7.7.12
   alpha-D-galactose 1-phosphate(2-) + UDP-D-glucose(2-) <-> alpha-D-glucose 1-phosphate(2-) + UDP-alpha-D-galactose  (intracellular)
   Genes: AN6182_2

4. UDP-glucose 4-epimerase, EC 5.1.3.2
   UDP-D-glucose(2-) <-> UDP-alpha-D-galactose  (intracellular)
   Genes: AN2951_2 or AN4727_2

5. UTP:alpha-D-galactose-1-phosphate uridylyltransferase, EC 2.7.7.10
   H(+) + diphosphate(3-) + UDP-alpha-D-galactose <-> H(+) + UTP (3-) + alpha-D-galactose 1-phosphate(2-)  (intracellular)
   Genes: AN6182_2

6. ATP:D-galactose 1-phosphotransferase, EC 2.7.1.6
   H(+) + alpha-D-galactose 1-phosphate(2-) + ADP <-> ATP + D-galactopyranose  (intracellular)
   Genes: AN4957_2

7. R03634, EC 3.2.1.22
   raffinose + D-galactopyranose <-> stachyose + H2O  (intracellular)
   Genes: AN7624_2

8. Stachyose fructohydrolase, EC 3.2.1.26
   stachyose + H2O <-> beta-D-fructofuranose + manninotriose  (intracellular)
   Genes: AN3837_2

9. R05549, EC 3.2.1.22
   melibiose + D-galactopyranose <-> manninotriose + H2O  (intracellular)
   Genes: AN7624_2

10. sucrose glucohydrolase, EC 3.2.1.10, 3.2.1.20, 3.2.1.26, 3.2.1.48
   sucrose + H2O <-> beta-D-fructofuranose + D-glucopyranose  (intracellular)
   Genes: AN0941_2 or AN2017_2 or AN3516_2 or AN7345_2 or AN8953_2

11. Raffinose fructohydrolase, EC 3.2.1.26
   H2O + raffinose <-> melibiose + beta-D-fructofuranose  (intracellular)
   Genes: AN3837_2

12. melibiose galactohydrolase, EC 3.2.1.20, 3.2.1.22
   melibiose + H2O <-> D-glucopyranose + D-galactopyranose  (intracellular)
   Genes: AN7624_2

13. Raffinose galactohydrolase, EC 3.2.1.22
   H2O + raffinose <-> sucrose + D-galactopyranose  (intracellular)
   Genes: AN7624_2

14. Galactosylglycerol galactohydrolase, EC 3.2.1.22
   H2O + 3-beta-D-galactosyl-sn-glycerol <-> alditol + D-galactopyranose  (intracellular)
   Genes: AN7624_2

15. Epimelibiose galactohydrolase, EC 3.2.1.22
   H2O + Epimelibiose <-> D-mannopyranose + D-galactopyranose  (intracellular)
   Genes: AN7624_2

16. Melibiitol galactohydrolase, EC 3.2.1.22
   H2O + 1-O-β-D-glucopyranosyl-D-mannitol <-> D-glucitol + D-galactopyranose  (intracellular)
   Genes: AN7624_2

17. 3-O-alpha-D-Galactosyl-1D-myo-inositol galactohydrolase, EC 3.2.1.22
   H2O + alpha-D-galactosyl-(1->3)-1D-myo-inositol <-> myo-inositol + D-galactopyranose  (intracellular)
   Genes: AN7624_2

18. Lactose galactohydrolase, EC 3.2.1.108, 3.2.1.23
   H2O + lactose <-> D-galactopyranose + alpha-D-glucose  (intracellular)
   Genes: AN3201_2 or AN6388_2

19. ATP:alpha-D-glucose 6-phosphotransferase, EC 2.7.1.1, 2.7.1.2
   H(+) + alpha-D-glucose 6-phosphate(2-) + ADP <-> ATP + alpha-D-glucose  (intracellular)
   Genes: AN4255_2 or AN7459_2 or AN8689_2

20. alpha-D-Glucose 6-phosphate phosphohydrolase, EC 3.1.3.9
   H2O + alpha-D-glucose 6-phosphate(2-) <-> phosphate + alpha-D-glucose  (intracellular)
   Genes: AN4255_2 or AN7459_2 or AN8689_2

21. Galactan galactohydrolase, EC 3.2.1.23
   H2O + galactan <-> galactan + D-galactopyranose  (intracellular)
   Genes: AN3201_2 or AN6388_2

22. UTP:D-Tagatose 6-phosphate 1-phosphotransferase, EC 2.7.1.11
   2 H(+) + D-tagatose 1,6-bisphosphate + UDP <-> UTP (3-) + D-tagatofuranose 6-phosphate(2-)  (intracellular)
   Genes: AN3223_2

23. ATP:D-tagatose-6-phosphate 1-phosphotransferase, EC 2.7.1.11, 2.7.1.144, 2.7.1.145, 2.7.1.56
   H(+) + D-tagatose 1,6-bisphosphate + ADP <-> ATP + D-tagatofuranose 6-phosphate(2-)  (intracellular)
   Genes: AN3223_2

24. CTP:D-Tagatose 6-phosphate 1-phosphotransferase, EC 2.7.1.11
   2 H(+) + D-tagatose 1,6-bisphosphate + CDP <-> CTP(3-) + D-tagatofuranose 6-phosphate(2-)  (intracellular)
   Genes: AN3223_2

25. ITP:D-Tagatose 6-phosphate 1-phosphotransferase, EC 2.7.1.11
   2 H(+) + D-tagatose 1,6-bisphosphate + IDP <-> ITP(3-) + D-tagatofuranose 6-phosphate(2-)  (intracellular)
   Genes: AN3223_2

26. D-Galactonate hydro-lyase, EC 4.2.1.6
   D-galactonate <-> 2-dehydro-3-deoxy-D-galactonate + H2O  (intracellular)
   Genes: AN4828_2